Organism: Triticum turgidum
Source: MapMan bin assignment (PLAZA 5.0)

Genes assigned to this bin (4):
TRITD7Av1G266070, TRITD7Av1G266090, TRITD7Bv1G218500, TRITD7Bv1G218530

MapMan bin: RNA biosynthesis > RNA polymerase II-dependent transcription > transcription co-activation > TFIId complex > component HAF/TAF1
Identifier: 15.3.4.2.2
Parent bin: RNA biosynthesis > RNA polymerase II-dependent transcription > transcription co-activation > TFIId complex
